Pathway: Aminoacyl-tRNA biosynthesis - Ruminiclostridium herbifermentans
KEGG pathway rher00970
Organism: Ruminiclostridium herbifermentans (Prokaryotes > Bacteria > Clostridia > Ruminiclostridium)
The steps and any description are KEGG's general ones. This genome's genes are matched to them by orthology.
Class: Genetic Information Processing > Translation

[Reactions]
  L-Tyrosine => L-Tyrosyl-tRNA(Tyr). ATP + L-Tyrosine + tRNA(Tyr) <=> AMP + Diphosphate + L-Tyrosyl-tRNA(Tyr) (R02918, EC 6.1.1.1). Catalysed by tyrosyl-tRNA synthetase: EHE19_008110.
  L-Alanine => L-Alanyl-tRNA. ATP + L-Alanine + tRNA(Ala) <=> AMP + Diphosphate + L-Alanyl-tRNA (R03038, EC 6.1.1.7). Catalysed by alanyl-tRNA synthetase: alaS (EHE19_014555).
  L-Arginine => L-Arginyl-tRNA(Arg). ATP + L-Arginine + tRNA(Arg) <=> AMP + Diphosphate + L-Arginyl-tRNA(Arg) (R03646, EC 6.1.1.19). Catalysed by arginyl-tRNA synthetase: EHE19_017590.
  L-Aspartate => L-Aspartyl-tRNA(Asn). ATP + L-Aspartate + tRNA(Asn) <=> AMP + Diphosphate + L-Aspartyl-tRNA(Asn) (R03647, EC 6.1.1.23). Catalysed by nondiscriminating aspartyl-tRNA synthetase: aspS (EHE19_004725).
  L-Asparagine => L-Asparaginyl-tRNA(Asn). ATP + L-Asparagine + tRNA(Asn) <=> AMP + Diphosphate + L-Asparaginyl-tRNA(Asn) (R03648, EC 6.1.1.22). Catalysed by asparaginyl-tRNA synthetase: asnS (EHE19_014550).
  L-Asparaginyl-tRNA(Asn) => L-Aspartyl-tRNA(Asn). L-Asparaginyl-tRNA(Asn) + L-Glutamate + Orthophosphate + ADP <=> L-Aspartyl-tRNA(Asn) + L-Glutamine + ATP + H2O (R04212, EC 6.3.5.6). Catalysed by aspartyl-tRNA(Asn)/glutamyl-tRNA(Gln) amidotransferase subunit A: gatA (EHE19_004735); aspartyl-tRNA(Asn)/glutamyl-tRNA(Gln) amidotransferase subunit B: gatB (EHE19_004730); aspartyl-tRNA(Asn)/glutamyl-tRNA(Gln) amidotransferase subunit C: gatC (EHE19_004740).
  L-Cysteine => L-Cysteinyl-tRNA(Cys). ATP + L-Cysteine + tRNA(Cys) <=> AMP + Diphosphate + L-Cysteinyl-tRNA(Cys) (R03650, EC 6.1.1.16). Catalysed by cysteinyl-tRNA synthetase: EHE19_001360.
  L-Glutamine => Glutaminyl-tRNA. ATP + L-Glutamine + tRNA(Gln) <=> AMP + Diphosphate + Glutaminyl-tRNA (R03652, EC 6.1.1.18). Catalysed by glutaminyl-tRNA synthetase: EHE19_007870.
  Glutaminyl-tRNA => L-Glutamyl-tRNA(Gln). Glutaminyl-tRNA + L-Glutamate + Orthophosphate + ADP <=> L-Glutamyl-tRNA(Gln) + L-Glutamine + ATP + H2O (R03905, EC 6.3.5.7). Catalysed by aspartyl-tRNA(Asn)/glutamyl-tRNA(Gln) amidotransferase subunit A: gatA; aspartyl-tRNA(Asn)/glutamyl-tRNA(Gln) amidotransferase subunit B: gatB; aspartyl-tRNA(Asn)/glutamyl-tRNA(Gln) amidotransferase subunit C: gatC.
  Glycine => Glycyl-tRNA(Gly). ATP + Glycine + tRNA(Gly) <=> AMP + Diphosphate + Glycyl-tRNA(Gly) (R03654, EC 6.1.1.14). Catalysed by glycyl-tRNA synthetase: EHE19_013200.
  L-Histidine => L-Histidyl-tRNA(His). ATP + L-Histidine + tRNA(His) <=> AMP + Diphosphate + L-Histidyl-tRNA(His) (R03655, EC 6.1.1.21). Catalysed by histidyl-tRNA synthetase: EHE19_011610.
  L-Isoleucine => L-Isoleucyl-tRNA(Ile). ATP + L-Isoleucine + tRNA(Ile) <=> AMP + Diphosphate + L-Isoleucyl-tRNA(Ile) (R03656, EC 6.1.1.5). Catalysed by isoleucyl-tRNA synthetase: ileS (EHE19_009005).
  L-Leucine => L-Leucyl-tRNA. ATP + L-Leucine + tRNA(Leu) <=> AMP + Diphosphate + L-Leucyl-tRNA (R03657, EC 6.1.1.4). Catalysed by leucyl-tRNA synthetase: EHE19_019045.
  L-Lysine => L-Lysyl-tRNA. ATP + L-Lysine + tRNA(Lys) <=> AMP + Diphosphate + L-Lysyl-tRNA (R03658, EC 6.1.1.6). Catalysed by lysyl-tRNA synthetase, class II: lysS (EHE19_003710).
  L-Methionine => L-Methionyl-tRNA. ATP + L-Methionine + tRNA(Met) <=> AMP + Diphosphate + L-Methionyl-tRNA (R03659, EC 6.1.1.10). Catalysed by methionyl-tRNA synthetase: metG (EHE19_001125).
  L-Methionyl-tRNA + 10-Formyltetrahydrofolate <=> Tetrahydrofolate + N-Formylmethionyl-tRNA (R03940, EC 2.1.2.9). Catalysed by methionyl-tRNA formyltransferase: EHE19_000765, EHE19_011770.
  L-Phenylalanine => L-Phenylalanyl-tRNA(Phe). ATP + L-Phenylalanine + tRNA(Phe) <=> AMP + Diphosphate + L-Phenylalanyl-tRNA(Phe) (R03660, EC 6.1.1.20). Catalysed by phenylalanyl-tRNA synthetase alpha chain: pheS (EHE19_007400); phenylalanyl-tRNA synthetase beta chain: EHE19_007405.
  L-Proline => L-Prolyl-tRNA(Pro). ATP + L-Proline + tRNA(Pro) <=> AMP + Diphosphate + L-Prolyl-tRNA(Pro) (R03661, EC 6.1.1.15). Catalysed by prolyl-tRNA synthetase: EHE19_014515.
  L-Serine => L-Seryl-tRNA(Ser). ATP + L-Serine + tRNA(Ser) <=> AMP + Diphosphate + L-Seryl-tRNA(Ser) (R03662, EC 6.1.1.11). Catalysed by seryl-tRNA synthetase: serS (EHE19_004395).
  L-Threonine => L-Threonyl-tRNA(Thr). ATP + L-Threonine + tRNA(Thr) <=> AMP + Diphosphate + L-Threonyl-tRNA(Thr) (R03663, EC 6.1.1.3). Catalysed by threonyl-tRNA synthetase: thrS (EHE19_013275).
  L-Tryptophan => L-Tryptophanyl-tRNA(Trp). ATP + L-Tryptophan + tRNA(Trp) <=> AMP + Diphosphate + L-Tryptophanyl-tRNA(Trp) (R03664, EC 6.1.1.2). Catalysed by tryptophanyl-tRNA synthetase: trpS (EHE19_007025).
  L-Valine => L-Valyl-tRNA(Val). ATP + L-Valine + tRNA(Val) <=> AMP + Diphosphate + L-Valyl-tRNA(Val) (R03665, EC 6.1.1.9). Catalysed by valyl-tRNA synthetase: EHE19_006420.
  L-Aspartate => L-Aspartyl-tRNA(Asp). tRNA(Asp) + L-Aspartate + ATP <=> L-Aspartyl-tRNA(Asp) + Diphosphate + AMP (R05577, EC 6.1.1.12, 6.1.1.23). Catalysed by aspartyl-tRNA synthetase: aspS (EHE19_011605); nondiscriminating aspartyl-tRNA synthetase: aspS.
  L-Glutamate => L-Glutamyl-tRNA(Glu). tRNA(Glu) + L-Glutamate + ATP <=> L-Glutamyl-tRNA(Glu) + Diphosphate + AMP (R05578, EC 6.1.1.17). Catalysed by glutamyl-tRNA synthetase: EHE19_007875.
  L-Serine => L-Seryl-tRNA(Sec). ATP + L-Serine + tRNA(Sec) <=> AMP + Diphosphate + L-Seryl-tRNA(Sec) (R08218, EC 6.1.1.11). Catalysed by seryl-tRNA synthetase: serS.

[Other genes on the map]
  EHE19_005075: tRNA-Ala [K14218]
  EHE19_006640: tRNA-Ala [K14218]
  EHE19_018725: tRNA-Ala [K14218]
  EHE19_000265: tRNA-Arg [K14219]
  EHE19_002810: tRNA-Arg [K14219]
  EHE19_002865: tRNA-Arg [K14219]
  EHE19_007660: tRNA-Arg [K14219]
  EHE19_019090: tRNA-Arg [K14219]
  EHE19_006655: tRNA-Asn [K14220]
  EHE19_010795: tRNA-Asn [K14220]
  EHE19_003110: tRNA-Asp [K14221]
  EHE19_004890: tRNA-Asp [K14221]
  EHE19_003125: tRNA-Cys [K14222]
  EHE19_007265: tRNA-Gln [K14223]
  EHE19_009285: tRNA-Gln [K14223]
  EHE19_002755: tRNA-Glu [K14224]
  EHE19_004885: tRNA-Glu [K14224]
  EHE19_007730: tRNA-Glu [K14224]
  EHE19_001390: tRNA-Gly [K14225]
  EHE19_003120: tRNA-Gly [K14225]
  EHE19_005175: tRNA-Gly [K14225]
  EHE19_005180: tRNA-Gly [K14225]
  EHE19_007655: tRNA-Gly [K14225]
  EHE19_007250: tRNA-His [K14226]
  EHE19_003750: tRNA-Ile [K14227]
  EHE19_002610: tRNA-Leu [K14228]
  EHE19_007070: tRNA-Leu [K14228]
  EHE19_007115: tRNA-Leu [K14228]
  EHE19_008455: tRNA-Leu [K14228]
  EHE19_010205: tRNA-Leu [K14228]
  EHE19_010895: tRNA-Leu [K14228]
  EHE19_004880: tRNA-Lys [K14229]
  EHE19_007260: tRNA-Lys [K14229]
  EHE19_008955: tRNA-Lys [K14229]
  EHE19_008960: tRNA-Lys [K14229]
  EHE19_002625: tRNA-Met [K14230]
  EHE19_002750: tRNA-Met [K14230]
  EHE19_009350: tRNA-Ile [K14230]
  EHE19_010790: tRNA-Ile [K14230]
  EHE19_003115: tRNA-Phe [K14231]
  EHE19_009345: tRNA-Phe [K14231]
  EHE19_007480: tRNA-Pro [K14232]
  EHE19_011120: tRNA-Pro [K14232]
  EHE19_018620: tRNA-Pro [K14232]
  EHE19_000055: tRNA-Ser [K14233]
  EHE19_000060: tRNA-Ser [K14233]
  EHE19_017985: tRNA-Ser [K14233]
  EHE19_017995: tRNA-Ser [K14233]
  EHE19_001395: tRNA-Thr [K14234]
  EHE19_005040: tRNA-Thr [K14234]
  EHE19_009045: tRNA-Thr [K14234]
  EHE19_018415: tRNA-Thr [K14234]
  EHE19_012145: tRNA-Trp [K14235]
  EHE19_005045: tRNA-Tyr [K14236]
  EHE19_009335: tRNA-Tyr [K14236]
  EHE19_002760: tRNA-Val [K14237]
  EHE19_003105: tRNA-Val [K14237]
  EHE19_008075: tRNA-Val [K14237]
  EHE19_018420: tRNA-Val [K14237]
